Pathway: Folate transport and metabolism - Actinoplanes sp. SE50
KEGG pathway acts04981
Organism: Actinoplanes sp. SE50 (Prokaryotes > Bacteria > Actinomycetota > Actinoplanes)
Projected from a reference pathway through KEGG orthologs, so not all of it need apply to this organism.
Class: Organismal Systems > Digestive system

[Genes]
- ACWT_7682: 5-formyltetrahydrofolate cyclo-ligase [K01934; EC 6.3.3.2]
- ACWT_6948: dihydrofolate reductase [K00287; EC 1.5.1.3]
- ACWT_0494: serine hydroxymethyltransferase [K00600; EC 2.1.2.1]
- ACWT_7324: serine hydroxymethyltransferase [K00600; EC 2.1.2.1]
- ACWT_6949: thymidylate synthase [K00560; EC 2.1.1.45]
- ACWT_1825: methionine synthase [K00548; EC 2.1.1.13]
